# Pentose and glucuronate interconversions - Pseudochrobactrum algeriensis
KEGG pathway pscq00040
Organism: Pseudochrobactrum algeriensis (Prokaryotes > Bacteria > Alphaproteobacteria > Pseudochrobactrum)
Projected from a reference pathway through KEGG orthologs, so not all of it need apply to this organism.
Only part of this genome's gene assignments is listed here.
Class: Metabolism > Carbohydrate metabolism

Reactions
* UDP-glucose <=> UDP-glucuronate. UDP-glucose + H2O + 2 NAD+ <=> UDP-glucuronate + 2 NADH + 2 H+ (R00286, EC 1.1.1.22). Catalysed by UDPglucose 6-dehydrogenase: KHQ08_03935.
* D-Xylulose <=> D-Xylulose 5-phosphate. ATP + D-Xylulose <=> ADP + D-Xylulose 5-phosphate (R01639, EC 2.7.1.17). Catalysed by xylulokinase: xylB (KHQ08_03225).
* D-Glucose 1-phosphate => UDP-glucose. UTP + D-Glucose 1-phosphate <=> Diphosphate + UDP-glucose (R00289, EC 2.7.7.9). Catalysed by UTP--glucose-1-phosphate uridylyltransferase: galU (KHQ08_13240).
* D-Glucuronate <=> D-Fructuronate (R01482, EC 5.3.1.12). Catalysed by glucuronate isomerase: uxaC (KHQ08_04295).
* D-Mannonate <=> 2-Dehydro-3-deoxy-D-gluconate. D-Mannonate <=> 2-Dehydro-3-deoxy-D-gluconate + H2O (R05606, EC 4.2.1.8). Catalysed by mannonate dehydratase: uxuA (KHQ08_04305).
* D-Galacturonate <=> D-Tagaturonate (R01983, EC 5.3.1.12). Catalysed by glucuronate isomerase: uxaC.
* 2,5-Dioxopentanoate => 2-Oxoglutarate. 2,5-Dioxopentanoate + NAD+ + H2O <=> 2-Oxoglutarate + NADH + H+ (R11768, EC 1.2.1.-). Catalysed by alpha-ketoglutaric semialdehyde dehydrogenase: KHQ08_02945.
* D-Xylose <=> D-Xylulose (R01432, EC 5.3.1.5). Catalysed by xylose isomerase: xylA (KHQ08_05250).
